LPS lipid A biosynthesis in Pustulibacterium marinum

Class: Bacterial outer membrane biogenesis. Proteins placed by automatic annotation (unreviewed entries).

Member: UDP-3-O-(3-hydroxymyristoyl)glucosamine N-acyltransferase (EC 2.3.1.191). Genes: lpxD (SAMN05216480_11631, A0A1I7IGQ4)
  a UDP-3-O-[(3R)-3-hydroxyacyl]-alpha-D-glucosamine + a (3R)-hydroxyacyl-[ACP] = a UDP-2-N,3-O-bis[(3R)-3-hydroxyacyl]-alpha-D-glucosamine + holo-[ACP] + H(+) [RHEA:53836]
